Organism: Fuscovulum blasticum DSM 2131. Proteins placed by automatic annotation (unreviewed entries).

Sub-pathway: (S)-malate from isocitrate
Step 2 of 2: malate synthase (EC 2.3.3.9). Genes: glcB (C5F44_03490, A0A2T4JE62)
  glyoxylate + acetyl-CoA + H2O = (S)-malate + CoA + H(+) [RHEA:18181]

Pathway: glyoxylate cycle (carbohydrate metabolism) in Fuscovulum blasticum DSM 2131.
